Organism: Pontibacterium sinense. Proteins placed by automatic annotation (unreviewed entries).

Member: ribonucleoside-diphosphate reductase (EC 1.17.4.1). Genes: nrdA (IOQ59_05135, A0A8J7FLB1)
  a 2'-deoxyribonucleoside 5'-diphosphate + [thioredoxin]-disulfide + H2O = a ribonucleoside 5'-diphosphate + [thioredoxin]-dithiol [RHEA:23252]
Other members. Genes: nrdB (IOQ59_05140, A0A8J7FID4)

Pathway: DNA replication (genetic information processing) in Pontibacterium sinense.
